Glutathione metabolism in Rodentibacter genomosp. 2

Class: Sulfur metabolism. Proteins placed by automatic annotation (unreviewed entries).

Member: gamma-glutamyltransferase (EC 2.3.2.2); glutathione gamma-glutamate hydrolase (EC 3.4.19.13). Genes: BKK55_08765 (A0A1V3JDI3)
  an N-terminal (5-L-glutamyl)-[peptide] + an alpha-amino acid = 5-L-glutamyl amino acid + an N-terminal L-alpha-aminoacyl-[peptide] [RHEA:23904]
  glutathione + H2O = L-cysteinylglycine + L-glutamate [RHEA:28807]
  an S-substituted glutathione + H2O = an S-substituted L-cysteinylglycine + L-glutamate [RHEA:59468]
